Tetrahydrofolylpolyglutamate biosynthesis in Rostratula benghalensis

Class: Cofactor biosynthesis. Proteins placed by automatic annotation (unreviewed entries).

Member: tetrahydrofolate synthase (EC 6.3.2.17). Genes: Fpgs (ROSBEN_R04784, A0A7L0CXR7)
  (6S)-5,6,7,8-tetrahydrofolyl-(gamma-L-Glu)(n) + L-glutamate + ATP = (6S)-5,6,7,8-tetrahydrofolyl-(gamma-L-Glu)(n+1) + ADP + phosphate + H(+) [RHEA:10580]
